One subsystem of EMBL GEMs Terasakiispira papahanaumokuakeensis PH27A, a genome-scale metabolic model of Terasakiispira papahanaumokuakeensis PH27A: 6 reactions and 6 genes.
The model file names no subsystems; reactions are grouped by the subsystem or pathway that their identifiers have in BiGG, VMH, KEGG or MetaCyc, so a group may be only a fragment of its pathway.

1. Isocitrate lyase, EC 4.1.3.1
   Isocitrate → Glyoxylate + Succinate  (cytosol)
   Genes: WP_068997543.1

2. Malate synthase, EC 2.3.3.9
   Acetyl-CoA + Glyoxylate + H2O → CoA + H+ + L-Malate  (cytosol)
   Genes: WP_068999985.1

3. Malic enzyme (NAD), EC 1.1.1.39
   L-Malate + NAD+ → CO2 + NADH + Pyruvate  (cytosol)
   Genes: WP_068999166.1

4. Inorganic diphosphatase, EC 3.6.1.1
   H2O + Diphosphate → H+ + 2 Phosphate  (cytosol)
   Genes: WP_068998655.1

5. Phosphoenolpyruvate carboxylase, EC 4.1.1.31
   CO2 + H2O + Phosphoenolpyruvate → H+ + Oxaloacetate + Phosphate  (cytosol)
   Genes: WP_068997264.1

6. Phosphoenolpyruvate carboxykinase, EC 4.1.1.49
   ATP + Oxaloacetate → ADP + CO2 + Phosphoenolpyruvate  (cytosol)
   Genes: WP_068996892.1

Genes: WP_068997543.1, WP_068999985.1, WP_068999166.1, WP_068998655.1, WP_068997264.1, WP_068996892.1

Subsystem: Anaplerotic Reactions